Organism: Avicennia marina
Source: MapMan bin assignment (PLAZA 5.0)

Catalytic subunit alpha (5):
MSTRG.23684, MSTRG.23692, MSTRG.3465, MSTRG.15361, MSTRG.25044

Regulatory subunit beta (4):
MSTRG.17119, MSTRG.20669, MSTRG.28138, MSTRG.4945

MapMan bin: Protein modification > phosphorylation > CMGC protein kinase superfamily > CK-II protein kinase heterodimer
Identifier: 18.4.3.9
Parent bin: Protein modification > phosphorylation > CMGC protein kinase superfamily
Child terms with annotated genes: Protein modification > phosphorylation > CMGC protein kinase superfamily > CK-II protein kinase heterodimer > catalytic subunit alpha (5); Protein modification > phosphorylation > CMGC protein kinase superfamily > CK-II protein kinase heterodimer > regulatory subunit beta (4)
